A KEGG organism pathway
Organism: Chlorobium limicola (Prokaryotes > Bacteria > Chlorobiota > Chlorobium)
Projected from a reference pathway through KEGG orthologs, so not all of it need apply to this organism.

## Reaction sequence 1 (genes listed for only part of it)
1. GTP => 2,5-Diamino-6-(5-phospho-D-ribosylamino)pyrimidin-4(3H)-one. GTP + 4 H2O <=> Formate + 2,5-Diamino-6-(5-phospho-D-ribosylamino)pyrimidin-4(3H)-one + 2 Orthophosphate (R00425, EC 3.5.4.25). Catalysed by 3,4-dihydroxy 2-butanone 4-phosphate synthase / GTP cyclohydrolase II: Clim_1966.
2. 2,5-Diamino-6-(5-phospho-D-ribosylamino)pyrimidin-4(3H)-one => 5-Amino-6-(5'-phosphoribosylamino)uracil. 2,5-Diamino-6-(5-phospho-D-ribosylamino)pyrimidin-4(3H)-one + H2O <=> 5-Amino-6-(5'-phosphoribosylamino)uracil + Ammonia (R03459, EC 3.5.4.26). Catalysed by diaminohydroxyphosphoribosylaminopyrimidine deaminase / 5-amino-6-(5-phosphoribosylamino)uracil reductase: Clim_0829.
3. 5-Amino-6-(5'-phosphoribosylamino)uracil => 5-Amino-6-(5'-phospho-D-ribitylamino)uracil. 5-Amino-6-(5'-phospho-D-ribitylamino)uracil + NADP+ <=> 5-Amino-6-(5'-phosphoribosylamino)uracil + NADPH + H+ (R03458, EC 1.1.1.193). Catalysed by diaminohydroxyphosphoribosylaminopyrimidine deaminase / 5-amino-6-(5-phosphoribosylamino)uracil reductase: Clim_0829.
4. 5-Amino-6-(5'-phospho-D-ribitylamino)uracil => 5-Amino-6-(1-D-ribitylamino)uracil. Reaction R07280. No gene is listed for this step.
5. New starting compound: D-Ribulose 5-phosphate => L-3,4-Dihydroxybutan-2-one 4-phosphate. D-Ribulose 5-phosphate <=> L-3,4-Dihydroxybutan-2-one 4-phosphate + Formate (R07281, EC 4.1.99.12). Catalysed by 3,4-dihydroxy 2-butanone 4-phosphate synthase: Clim_0178; 3,4-dihydroxy 2-butanone 4-phosphate synthase / GTP cyclohydrolase II: Clim_1966.
6. 5-Amino-6-(1-D-ribitylamino)uracil + L-3,4-Dihydroxybutan-2-one 4-phosphate => 6,7-Dimethyl-8-(D-ribityl)lumazine. 5-Amino-6-(1-D-ribitylamino)uracil + L-3,4-Dihydroxybutan-2-one 4-phosphate <=> 6,7-Dimethyl-8-(D-ribityl)lumazine + 2 H2O + Orthophosphate (R04457, EC 2.5.1.78). Catalysed by 6,7-dimethyl-8-ribityllumazine synthase: Clim_2336.
7. 6,7-Dimethyl-8-(D-ribityl)lumazine => Riboflavin. 2 6,7-Dimethyl-8-(D-ribityl)lumazine <=> Riboflavin + 5-Amino-6-(1-D-ribitylamino)uracil (R00066, EC 2.5.1.9). Catalysed by riboflavin synthase: Clim_0835.
8. Riboflavin => FMN. ATP + Riboflavin <=> ADP + FMN (R00549, EC 2.7.1.26). Catalysed by riboflavin kinase / FMN adenylyltransferase: Clim_0303.
9. FMN => FAD. ATP + FMN <=> Diphosphate + FAD (R00161, EC 2.7.7.2). Catalysed by riboflavin kinase / FMN adenylyltransferase: Clim_0303.

## Further reactions
Reduced FMN => Dimethylbenzimidazole. Reduced FMN + Oxygen <=> Dimethylbenzimidazole + D-Erythrose 4-phosphate + H2O (R09083, EC 1.13.11.79). Catalysed by 5,6-dimethylbenzimidazole synthase: Clim_1065.

The pathway described above: Riboflavin metabolism - Chlorobium limicola
KEGG pathway cli00740
Class: Metabolism > Metabolism of cofactors and vitamins
